Glycogen biosynthesis in Beggiatoa alba B18LD

Class: Glycan biosynthesis. Proteins placed by automatic annotation (unreviewed entries).

Member: glucose-1-phosphate adenylyltransferase (EC 2.7.7.27). Genes: glgC (BegalDRAFT_0151, I3CBT1), glgC (BegalDRAFT_1651, I3CFY7)
  alpha-D-glucose 1-phosphate + ATP + H(+) = ADP-alpha-D-glucose + diphosphate [RHEA:12120]
Member: starch synthase (EC 2.4.1.21). Genes: glgA (BegalDRAFT_0773, I3CDJ1)
  [(1->4)-alpha-D-glucosyl](n) + ADP-alpha-D-glucose = [(1->4)-alpha-D-glucosyl](n+1) + ADP + H(+) [RHEA:18189]
Other members. Genes: glgB (BegalDRAFT_3205, I3CK83)
